Organism: Avicennia marina
Source: MapMan bin assignment (PLAZA 5.0)

Genes assigned to this bin (1):
- MSTRG.9283

MapMan bin: DNA damage response > nucleotide excision repair (NER) > multi-functional TFIIh complex > CAK kinase module > cyclin-dependent kinase subunit
Identifier: 14.6.3.1.3
Parent bin: DNA damage response > nucleotide excision repair (NER) > multi-functional TFIIh complex > CAK kinase module
